Organism: Nosocomiicoccus ampullae DSM 19163, genome GCF_019357495.1 (Bacilli); 6 of 13 orthologous groups of one pathway present.

- PanE, Ketopantoate reductase (COG1893; EC 1.1.1.169): KPF49_RS00305 (WP_183672950.1, 309 aa)
- GadA, Aspartate 1-decarboxylase (COG0076; EC 4.1.1.11): KPF49_RS00250 (WP_183672939.1, 471 aa)
- PanK, Pantothenate kinase (COG5146; EC 2.7.1.33): KPF49_RS06730 (WP_183673869.1, 271 aa)
- CoaBC, Phosphopantothenoylcysteine synthetase (COG0452; EC 4.1.1.36;EC 6.3.2.5): KPF49_RS02565 (WP_183674177.1, 395 aa)
- CoaD, Phosphopantetheine adenylyltransferase (COG0669; EC 2.7.7.3): KPF49_RS02405 (WP_183674118.1, 161 aa)
- CoaE, Dephospho-CoA kinase (COG0237; EC 2.7.1.24): KPF49_RS04815 (WP_183672732.1, 194 aa)
Not found in this genome: PanB (COG0413), PanD (COG0853), PanC (COG0414), aPPS (COG1701), CoaA (COG1072), PoK (COG1829), CAB4 (COG1019)

Pathway or system: Pantothenate/CoA biosynthesis.
